Organism: Mus musculus (translated from human by orthology)

Regulation collected from pathway and interaction resources:
- Ar (Androgen receptor) regulates transcription of [this gene product] [HTRIdb; PMID 20610535]

Target: C1qtnf4
Identifier: Q8R066
Protein name: Complement C1q tumor necrosis factor-related protein 4